One subsystem of AGORA2 Bacteroides uniformis ERR1204038, a genome-scale metabolic model of Bacteroides uniformis ERR1204038, version 2.01: 21 reactions and 23 genes.

reaction | equation | compartment | EC | gene rule | PMID
Deoxyribokinase | ATP + 2-deoxy-D-ribose → 2-deoxy-D-ribose 5-phosphate(2-) + ADP + H+ | cytosol | 2.7.1.15 | ERR1204038.contigs.RAST.CDS.1328 or ERR1204038.contigs.RAST.CDS.4043 or ERR1204038.contigs.RAST.CDS.881 | -
2-Deoxy-D-ribose-5-phosphate acetaldehyde-lyase | 2-deoxy-D-ribose 5-phosphate(2-) ⇌ Acetaldehyde + Glyceraldehyde 3-phosphate | cytosol | 4.1.2.4 | ERR1204038.contigs.RAST.CDS.2273 | -
Transaldolase | Glyceraldehyde 3-phosphate + Sedoheptulose 7-phosphate ⇌ D-Erythrose 4-phosphate + D-Fructose 6-phosphate | cytosol | 2.2.1.2 | ERR1204038.contigs.RAST.CDS.1077 | -
Sedoheptulose 1,7-bisphosphate D-glyceraldehyde-3-phosphate-lyase | Sedoheptulose 1,7-bisphosphate ⇌ Dihydroxyacetone phosphate + D-Erythrose 4-phosphate | cytosol | 4.1.2.13 | ERR1204038.contigs.RAST.CDS.1187 | -
Transketolase | D-Erythrose 4-phosphate + D-xylulose 5-phosphate(2-) ⇌ D-Fructose 6-phosphate + Glyceraldehyde 3-phosphate | cytosol | 2.2.1.1 | ERR1204038.contigs.RAST.CDS.1289 or ERR1204038.contigs.RAST.CDS.1510 or ERR1204038.contigs.RAST.CDS.1509 | -
Transketolase | alpha-D-Ribose 5-phosphate + D-xylulose 5-phosphate(2-) ⇌ Glyceraldehyde 3-phosphate + Sedoheptulose 7-phosphate | cytosol | 2.2.1.1 | ERR1204038.contigs.RAST.CDS.1289 or ERR1204038.contigs.RAST.CDS.1510 or ERR1204038.contigs.RAST.CDS.1509 | -
ATPSedoheptulose 7-phosphate 1-phosphotransferase | ATP + Sedoheptulose 7-phosphate → ADP + H+ + Sedoheptulose 1,7-bisphosphate | cytosol | 2.7.1.11 | ERR1204038.contigs.RAST.CDS.2540 or ERR1204038.contigs.RAST.CDS.2363 | -
2-dehydro-3-deoxy-phosphogluconate aldolase | 2-Dehydro-3-deoxy-D-gluconate 6-phosphate → Glyceraldehyde 3-phosphate + Pyruvate | cytosol | 4.1.2.14 | - | -
D-Glucono-1,5-lactone lactonohydrolase | Gluconolactone + H2O ⇌ D-gluconate + H+ | cytosol | 3.1.1.17 | ERR1204038.contigs.RAST.CDS.2682 or ERR1204038.contigs.RAST.CDS.2683 | -
beta-D-Glucose-6-phosphateNADP+ 1-oxoreductase | beta-D-glucose 6-phosphate + NADP+ ⇌ 6-phospho-D-glucono-1,5-lactone + H+ + NADPH | cytosol | 1.1.1.49 | ERR1204038.contigs.RAST.CDS.3591 | -
6-Phosphogluconolactonase | 6-phospho-D-glucono-1,5-lactone + H2O → 6-Phospho-D-gluconate + H+ | cytosol | 3.1.1.31 | ERR1204038.contigs.RAST.CDS.3590 | -
Phosphogluconate Dehydrogenase | 6-Phospho-D-gluconate + NADP+ → CO2 + NADPH + D-ribulose 5-phosphate(2-) | cytosol | 1.1.1.351, 1.1.1.44 | ERR1204038.contigs.RAST.CDS.3592 | -
Ribulose 5-Phosphate 3-Epimerase | D-ribulose 5-phosphate(2-) ⇌ D-xylulose 5-phosphate(2-) | cytosol | 5.1.3.1 | ERR1204038.contigs.RAST.CDS.1669 | -
Ribose-5-Phosphate Isomerase | alpha-D-Ribose 5-phosphate ⇌ D-ribulose 5-phosphate(2-) | cytosol | 5.3.1.6 | ERR1204038.contigs.RAST.CDS.360 or ERR1204038.contigs.RAST.CDS.1288 | -
phosphogluconate dehydrogenase, NAD-dependent | 6-Phospho-D-gluconate + NAD+ → CO2 + NADH + D-ribulose 5-phosphate(2-) | cytosol | - | ERR1204038.contigs.RAST.CDS.3592 | -
glucose 6-phosphate dehydrogenase | D-Glucose 6-phosphate + NADP+ → 6-phospho-D-glucono-1,5-lactone + H+ + NADPH | cytosol | - | ERR1204038.contigs.RAST.CDS.3591 | -
Ribokinase | ATP + D-ribose → ADP + H+ + alpha-D-Ribose 5-phosphate | cytosol | 2.7.1.15 | ERR1204038.contigs.RAST.CDS.4043 or ERR1204038.contigs.RAST.CDS.881 or ERR1204038.contigs.RAST.CDS.1328 | -
Phosphoribosylpyrophosphate Synthetase | ATP + alpha-D-Ribose 5-phosphate ⇌ AMP + H+ + 5-Phospho-alpha-D-ribose 1-diphosphate | cytosol | 2.7.6.1 | ERR1204038.contigs.RAST.CDS.364 | -
D-Ribulokinase | ATP + D-ribulose → ADP + H+ + D-ribulose 5-phosphate(2-) | cytosol | 2.7.1.47 | ERR1204038.contigs.RAST.CDS.1291 or ERR1204038.contigs.RAST.CDS.2206 | -
L-ribulokinase (L-ribulose) | ATP + L-Ribulose → ADP + H+ + L-Ribulose 5-phosphate | cytosol | 2.7.1.16 | ERR1204038.contigs.RAST.CDS.1291 or ERR1204038.contigs.RAST.CDS.2206 | -
Xylulokinase | ATP + D-xylulose → ADP + H+ + D-xylulose 5-phosphate(2-) | cytosol | 2.7.1.17 | ERR1204038.contigs.RAST.CDS.3123 | -

Subsystem: Pentose phosphate pathway